Organism: Mycolicibacterium chlorophenolicum. Proteins placed by automatic annotation (unreviewed entries).

Sub-pathway: 1-deoxy-D-xylulose 5-phosphate from D-glyceraldehyde 3-phosphate and pyruvate
Step 1 of 1: 1-deoxy-D-xylulose-5-phosphate synthase (EC 2.2.1.7). Genes: dxs_2 (MCHLDSM_02182, A0A0J6W4N3)
  D-glyceraldehyde 3-phosphate + pyruvate + H(+) = 1-deoxy-D-xylulose 5-phosphate + CO2 [RHEA:12605]

Pathway: 1-deoxy-D-xylulose 5-phosphate biosynthesis (metabolic intermediate biosynthesis) in Mycolicibacterium chlorophenolicum.
